Pathway: Peptidoglycan biosynthesis - Kocuria rosea
KEGG pathway krs00550
Organism: Kocuria rosea (Prokaryotes > Bacteria > Actinomycetota > Kocuria)
Projected from a reference pathway through KEGG orthologs, so not all of it need apply to this organism.
Class: Metabolism > Glycan biosynthesis and metabolism

Reactions
- UDP-N-acetyl-alpha-D-glucosamine => UDP-N-acetyl-3-(1-carboxyvinyl)-D-glucosamine. Phosphoenolpyruvate + UDP-N-acetyl-alpha-D-glucosamine <=> UDP-N-acetyl-3-(1-carboxyvinyl)-D-glucosamine + Orthophosphate (R00660, EC 2.5.1.7). Catalysed by UDP-N-acetylglucosamine 1-carboxyvinyltransferase: murA (EQG70_07170), murA (EQG70_07495).
- UDP-N-acetyl-3-(1-carboxyvinyl)-D-glucosamine => UDP-N-acetylmuramate. UDP-N-acetylmuramate + NAD+ <=> UDP-N-acetyl-3-(1-carboxyvinyl)-D-glucosamine + NADH + H+ (R03191, EC 1.3.1.98). Catalysed by UDP-N-acetylmuramate dehydrogenase: EQG70_05580.
- UDP-N-acetylmuramate => UDP-N-acetylmuramoyl-L-alanine. ATP + UDP-N-acetylmuramate + L-Alanine <=> ADP + Orthophosphate + UDP-N-acetylmuramoyl-L-alanine (R03193, EC 6.3.2.8). Catalysed by UDP-N-acetylmuramate--alanine ligase: EQG70_11225.
- UDP-N-acetylmuramoyl-L-alanine => UDP-N-acetylmuramoyl-L-alanyl-D-glutamate. ATP + UDP-N-acetylmuramoyl-L-alanine + D-Glutamate <=> ADP + Orthophosphate + UDP-N-acetylmuramoyl-L-alanyl-D-glutamate (R02783, EC 6.3.2.9). Catalysed by UDP-N-acetylmuramoylalanine--D-glutamate ligase: EQG70_11240.
- UDP-N-acetylmuramoyl-L-alanyl-gamma-D-glutamyl-L-lysine + D-Alanyl-D-alanine => UDPMurNAc(oyl-L-Ala-D-gamma-Glu-L-Lys-D-Ala-D-Ala). ATP + UDP-N-acetylmuramoyl-L-alanyl-gamma-D-glutamyl-L-lysine + D-Alanyl-D-alanine <=> ADP + Orthophosphate + UDPMurNAc(oyl-L-Ala-D-gamma-Glu-L-Lys-D-Ala-D-Ala) (R04573, EC 6.3.2.10). Catalysed by UDP-N-acetylmuramoyl-tripeptide--D-alanyl-D-alanine ligase: murF (EQG70_11250).
- UDPMurNAc(oyl-L-Ala-D-gamma-Glu-L-Lys-D-Ala-D-Ala) + di-trans,poly-cis-Undecaprenyl phosphate => MurAc(oyl-L-Ala-D-gamma-Glu-L-Lys-D-Ala-D-Ala)-diphospho-undecaprenol. UDPMurNAc(oyl-L-Ala-D-gamma-Glu-L-Lys-D-Ala-D-Ala) + di-trans,poly-cis-Undecaprenyl phosphate <=> UMP + MurAc(oyl-L-Ala-D-gamma-Glu-L-Lys-D-Ala-D-Ala)-diphospho-undecaprenol (R05629, EC 2.7.8.13). Catalysed by phospho-N-acetylmuramoyl-pentapeptide-transferase: EQG70_11245.
- MurAc(oyl-L-Ala-D-gamma-Glu-L-Lys-D-Ala-D-Ala)-diphospho-undecaprenol => Undecaprenyl-diphospho-N-acetylmuramoyl-(N-acetylglucosamine)-L-alanyl-gamma-D-glutamyl-L-lysyl-D-alanyl-D-alanine. MurAc(oyl-L-Ala-D-gamma-Glu-L-Lys-D-Ala-D-Ala)-diphospho-undecaprenol + UDP-N-acetyl-alpha-D-glucosamine <=> Undecaprenyl-diphospho-N-acetylmuramoyl-(N-acetylglucosamine)-L-alanyl-gamma-D-glutamyl-L-lysyl-D-alanyl-D-alanine + UDP (R05662, EC 2.4.1.227). Catalysed by UDP-N-acetylglucosamine--N-acetylmuramyl-(pentapeptide) pyrophosphoryl-undecaprenol N-acetylglucosamine transferase: murG (EQG70_11230).
- Undecaprenyl-diphospho-N-acetylmuramoyl-(N-acetylglucosamine)-L-alanyl-gamma-D-glutamyl-L-lysyl-D-alanyl-D-alanine => Undecaprenyl-diphospho-N-acetylmuramoyl-(N-acetylglucosamine)-L-alanyl-D-isoglutaminyl-L-lysyl-D-alanyl-D-alanine. ATP + Undecaprenyl-diphospho-N-acetylmuramoyl-(N-acetylglucosamine)-L-alanyl-gamma-D-glutamyl-L-lysyl-D-alanyl-D-alanine + Ammonia <=> ADP + Orthophosphate + Undecaprenyl-diphospho-N-acetylmuramoyl-(N-acetylglucosamine)-L-alanyl-D-isoglutaminyl-L-lysyl-D-alanyl-D-alanine (R05030, EC 6.3.5.13). Catalysed by lipid II isoglutaminyl synthase (glutamine-hydrolysing): EQG70_09200; lipid II isoglutaminyl synthase (glutamine-hydrolysing): EQG70_09195.
- UDP-N-acetylmuramoyl-L-alanyl-D-glutamate => UDP-N-acetylmuramoyl-L-alanyl-gamma-D-glutamyl-meso-2,6-diaminopimelate. ATP + UDP-N-acetylmuramoyl-L-alanyl-D-glutamate + meso-2,6-Diaminoheptanedioate <=> ADP + Orthophosphate + UDP-N-acetylmuramoyl-L-alanyl-gamma-D-glutamyl-meso-2,6-diaminopimelate (R02788, EC 6.3.2.13). Catalysed by UDP-N-acetylmuramoyl-L-alanyl-D-glutamate--2,6-diaminopimelate ligase: EQG70_11255.
- UDP-N-acetylmuramoyl-L-alanyl-gamma-D-glutamyl-meso-2,6-diaminopimelate + D-Alanyl-D-alanine => UDP-N-acetylmuramoyl-L-alanyl-D-glutamyl-6-carboxy-L-lysyl-D-alanyl-D-alanine. ATP + UDP-N-acetylmuramoyl-L-alanyl-gamma-D-glutamyl-meso-2,6-diaminopimelate + D-Alanyl-D-alanine <=> ADP + Orthophosphate + UDP-N-acetylmuramoyl-L-alanyl-D-glutamyl-6-carboxy-L-lysyl-D-alanyl-D-alanine (R04617, EC 6.3.2.10). Catalysed by UDP-N-acetylmuramoyl-tripeptide--D-alanyl-D-alanine ligase: murF.
- UDP-N-acetylmuramoyl-L-alanyl-D-glutamyl-6-carboxy-L-lysyl-D-alanyl-D-alanine + di-trans,poly-cis-Undecaprenyl phosphate => Undecaprenyl-diphospho-N-acetylmuramoyl-L-alanyl-D-glutamyl-meso-2,6-diaminopimeloyl-D-alanyl-D-alanine. UDP-N-acetylmuramoyl-L-alanyl-D-glutamyl-6-carboxy-L-lysyl-D-alanyl-D-alanine + di-trans,poly-cis-Undecaprenyl phosphate <=> UMP + Undecaprenyl-diphospho-N-acetylmuramoyl-L-alanyl-D-glutamyl-meso-2,6-diaminopimeloyl-D-alanyl-D-alanine (R05630, EC 2.7.8.13). Catalysed by phospho-N-acetylmuramoyl-pentapeptide-transferase: EQG70_11245.
- Undecaprenyl-diphospho-N-acetylmuramoyl-L-alanyl-D-glutamyl-meso-2,6-diaminopimeloyl-D-alanyl-D-alanine => Undecaprenyl-diphospho-N-acetylmuramoyl-(N-acetylglucosamine)-L-alanyl-D-glutamyl-meso-2,6-diaminopimeloyl-D-alanyl-D-alanine. Undecaprenyl-diphospho-N-acetylmuramoyl-L-alanyl-D-glutamyl-meso-2,6-diaminopimeloyl-D-alanyl-D-alanine + UDP-N-acetyl-alpha-D-glucosamine <=> Undecaprenyl-diphospho-N-acetylmuramoyl-(N-acetylglucosamine)-L-alanyl-D-glutamyl-meso-2,6-diaminopimeloyl-D-alanyl-D-alanine + UDP (R05032, EC 2.4.1.227). Catalysed by UDP-N-acetylglucosamine--N-acetylmuramyl-(pentapeptide) pyrophosphoryl-undecaprenol N-acetylglucosamine transferase: murG.
- UDP-N-acetyl-3-(1-carboxyvinyl)-D-glucosamine => UDP-N-acetylmuramate. UDP-N-acetylmuramate + NADP+ <=> UDP-N-acetyl-3-(1-carboxyvinyl)-D-glucosamine + NADPH + H+ (R03192, EC 1.3.1.98). Catalysed by UDP-N-acetylmuramate dehydrogenase: EQG70_05580.
- D-Alanine <=> D-Alanyl-D-alanine. ATP + 2 D-Alanine <=> ADP + Orthophosphate + D-Alanyl-D-alanine (R01150, EC 6.3.2.4). Catalysed by D-alanine-D-alanine ligase: EQG70_07510.
- trans,trans-Farnesyl diphosphate => di-trans,poly-cis-Undecaprenyl diphosphate. trans,trans-Farnesyl diphosphate + 8 Isopentenyl diphosphate <=> di-trans,poly-cis-Undecaprenyl diphosphate + 8 Diphosphate (R06447, EC 2.5.1.31). Catalysed by undecaprenyl diphosphate synthase: EQG70_09600.
- di-trans,poly-cis-Undecaprenyl diphosphate => di-trans,poly-cis-Undecaprenyl phosphate. di-trans,poly-cis-Undecaprenyl diphosphate + H2O <=> di-trans,poly-cis-Undecaprenyl phosphate + Orthophosphate (R05627, EC 3.6.1.27). Catalysed by undecaprenyl-diphosphatase: EQG70_09820.

Other genes on the map
- EQG70_11260: penicillin-binding protein 2 [K03587; EC 3.4.16.4]
- EQG70_15080: penicillin-binding protein 2 [K05364]
- dacB (EQG70_14380): D-alanyl-D-alanine carboxypeptidase/D-alanyl-D-alanine-endopeptidase [K07259; EC 3.4.16.4, 3.4.21.-]
- EQG70_11465: hypothetical protein [K07260; EC 3.4.17.14]
- EQG70_05980: D-alanyl-D-alanine carboxypeptidase family protein [K07260; EC 3.4.17.14]
